One subsystem of EMBL GEMs Porphyromonas crevioricanis ATCC 55563, a genome-scale metabolic model of Porphyromonas crevioricanis ATCC 55563: 72 reactions and 8 genes.
The model file names no subsystems; reactions are grouped by the subsystem or pathway that their identifiers have in BiGG, VMH, KEGG or MetaCyc, so a group may be only a fragment of its pathway.

reaction | equation | compartment | EC | gene rule | PMID
2-Acyl-sn-glycero-3-phosphatidate (n-C14:0) transporter via facilitated diffusion (periplasm) | 2-tetradecanoyl-sn-glycerol 3-phosphate [periplasm] -> 2-tetradecanoyl-sn-glycerol 3-phosphate [cytosol] | several | - | - | -
2-Acyl-sn-glycero-3-phosphatidate (n-C16:0) transporter via facilitated diffusion (periplasm) | 2-hexadecanoyl-sn-glycerol 3-phosphate [periplasm] -> 2-hexadecanoyl-sn-glycerol 3-phosphate [cytosol] | several | - | - | -
2-Acyl-sn-glycero-3-phosphatidate (n-C16:1) transporter via facilitated diffusion (periplasm) | 2-hexadec-9-enoyl-sn-glycerol 3-phosphate [periplasm] -> 2-hexadec-9-enoyl-sn-glycerol 3-phosphate [cytosol] | several | - | - | -
2-Acyl-sn-glycero-3-phosphoethanolamine (n-C12:0) transporter via facilitated diffusion (periplasm) | 2-Acyl-sn-glycero-3-phosphoethanolamine (n-C12:0) [periplasm] -> 2-Acyl-sn-glycero-3-phosphoethanolamine (n-C12:0) [cytosol] | several | - | - | -
2-Acyl-sn-glycero-3-phosphoethanolamine (n-C14:0) transporter via facilitated diffusion (periplasm) | 2-Acyl-sn-glycero-3-phosphoethanolamine (n-C14:0) [periplasm] -> 2-Acyl-sn-glycero-3-phosphoethanolamine (n-C14:0) [cytosol] | several | - | - | -
2-Acyl-sn-glycero-3-phosphoethanolamine (n-C14:1) transporter via facilitated diffusion (periplasm) | 2-Acyl-sn-glycero-3-phosphoethanolamine (n-C14:1) [periplasm] -> 2-Acyl-sn-glycero-3-phosphoethanolamine (n-C14:1) [cytosol] | several | - | - | -
2-Acyl-sn-glycero-3-phosphoethanolamine (n-C16:0) transporter via facilitated diffusion (periplasm) | 2-Acyl-sn-glycero-3-phosphoethanolamine (n-C16:0) [periplasm] -> 2-Acyl-sn-glycero-3-phosphoethanolamine (n-C16:0) [cytosol] | several | - | - | -
2-Acyl-sn-glycero-3-phosphoethanolamine (n-C16:1) transporter via facilitated diffusion (periplasm) | 2-Acyl-sn-glycero-3-phosphoethanolamine (n-C16:1) [periplasm] -> 2-Acyl-sn-glycero-3-phosphoethanolamine (n-C16:1) [cytosol] | several | - | - | -
2-Acyl-sn-glycero-3-phosphoethanolamine (n-C18:1) transporter via facilitated diffusion (periplasm) | 2-Acyl-sn-glycero-3-phosphoethanolamine (n-C18:1) [periplasm] -> 2-Acyl-sn-glycero-3-phosphoethanolamine (n-C18:1) [cytosol] | several | - | - | -
2-oxobutanoate transport out via proton symport (periplasm) | 2-Oxobutanoate [cytosol] + H+ [cytosol] -> H+ [periplasm] + 2-Oxobutanoate [periplasm] | several | - | - | -
H+/Isovalerate symport (periplasm) | H+ [periplasm] + 3-Methylbutanoic acid [periplasm] -> H+ [cytosol] + 3-Methylbutanoic acid [cytosol] | several | - | - | -
Na+/Acetate symport (periplasm) | Acetate [periplasm] + Sodium [periplasm] <-> Acetate [cytosol] + Sodium [cytosol] | several | - | - | -
Adenosine transport in via proton symport (periplasm) | Adenosine [periplasm] + H+ [periplasm] <-> Adenosine [cytosol] + H+ [cytosol] | several | - | WP_036889910.1 | -
D-alanyl-D-alanine (DalaDala) transport via ABC system (periplasm) | ATP [cytosol] + H2O [cytosol] + D-Alanyl-D-alanine [periplasm] -> ADP [cytosol] + D-Alanyl-D-alanine [cytosol] + H+ [cytosol] + Phosphate [cytosol] | several | - | - | -
Aspartate transport via proton symport (2 H) (periplasm) | L-Aspartate [periplasm] + 2 H+ [periplasm] -> L-Aspartate [cytosol] + 2 H+ [cytosol] | several | - | WP_036887705.1 | -
Butanol transport via proton symport (periplasm) | H+ [periplasm] + Butanol [periplasm] <-> H+ [cytosol] + Butanol [cytosol] | several | - | - | -
Butyrate transport via sodium symport (periplasm) | Butyrate (n-C4:0) [periplasm] + Sodium [periplasm] -> Butyrate (n-C4:0) [cytosol] + Sodium [cytosol] | several | - | - | -
CO2 transporter via diffusion (periplasm) | CO2 [periplasm] <-> CO2 [cytosol] | several | - | none (spontaneous) | -
Cytidine transport in via proton symport (periplasm) | Cytidine [periplasm] + H+ [periplasm] <-> Cytidine [cytosol] + H+ [cytosol] | several | - | WP_036889910.1 | -
Deoxyadenosine transport in via proton symport (periplasm) | Deoxyadenosine [periplasm] + H+ [periplasm] -> Deoxyadenosine [cytosol] + H+ [cytosol] | several | - | WP_036889910.1 | -
Deoxycytidine transport in via proton symport (periplasm) | Deoxycytidine [periplasm] + H+ [periplasm] -> Deoxycytidine [cytosol] + H+ [cytosol] | several | - | WP_036889910.1 | -
Deoxyguanosine transport in via proton symport (periplasm) | Deoxyguanosine [periplasm] + H+ [periplasm] -> Deoxyguanosine [cytosol] + H+ [cytosol] | several | - | WP_036889910.1 | -
Deoxyinosine transport in via proton symport (periplasm) | Deoxyinosine [periplasm] + H+ [periplasm] -> Deoxyinosine [cytosol] + H+ [cytosol] | several | - | WP_036889910.1 | -
Deoxyuridine transport in via proton symport (periplasm) | Deoxyuridine [periplasm] + H+ [periplasm] -> Deoxyuridine [cytosol] + H+ [cytosol] | several | - | WP_036889910.1 | -
Ethanol reversible transport via diffusion (periplasm) | Ethanol [periplasm] <-> Ethanol [cytosol] | several | - | none (spontaneous) | -
Fatty-acid--CoA ligase (isobutanoate transport via vectoral Co-A coupling) | ATP [cytosol] + CoA [cytosol] + H+ [periplasm] + Isobutyrate [periplasm] -> AMP [cytosol] + H+ [cytosol] + Diphosphate [cytosol] + Isobutyryl-CoA [cytosol] | several | - | - | -
Iron (II) transport via ABC system (GTP) (periplasm) | GTP [cytosol] + H2O [cytosol] + Fe2+ [periplasm] -> Fe2+ [cytosol] + GDP [cytosol] + H+ [cytosol] + Phosphate [cytosol] | several | - | WP_036888461.1 | -
Iron (III) transport via ABC system (GTP) (periplasm) | GTP [cytosol] + H2O [cytosol] + Fe3+ [periplasm] -> Fe3+ [cytosol] + GDP [cytosol] + H+ [cytosol] + Phosphate [cytosol] | several | - | WP_036888461.1 | -
Fumarate transport via proton symport (2 H) (periplasm) | Fumarate [periplasm] + 2 H+ [periplasm] -> Fumarate [cytosol] + 2 H+ [cytosol] | several | - | WP_036887705.1 | -
D-glucuronate transport via proton symport, reversible (periplasm) | D-Glucuronate [periplasm] + H+ [periplasm] <-> D-Glucuronate [cytosol] + H+ [cytosol] | several | - | - | -
L-glutamine transport via ABC system (periplasm) | ATP [cytosol] + H2O [cytosol] + L-Glutamine [periplasm] -> ADP [cytosol] + L-Glutamine [cytosol] + H+ [cytosol] + Phosphate [cytosol] | several | 3.6.3.21 | - | -
Glycerol-3-phosphate : phosphate antiporter (periplasm) | Phosphate [cytosol] + Glycerol 3-phosphate [periplasm] -> Glycerol 3-phosphate [cytosol] + Phosphate [periplasm] | several | - | - | -
Glycerol transport via channel (periplasm) | Glycerol [cytosol] <-> Glycerol [periplasm] | several | - | none (spontaneous) | -
Guanosine transport in via proton symport (periplasm) | Guanosine [periplasm] + H+ [periplasm] -> Guanosine [cytosol] + H+ [cytosol] | several | - | WP_036889910.1 | -
Guanine transport via diffusion (periplasm) | Guanine [periplasm] <-> Guanine [cytosol] | several | - | - | -
H2O transport via diffusion (periplasm) | H2O [periplasm] <-> H2O [cytosol] | several | - | none (spontaneous) | -
Hydrogen transport diffusion (periplasm) | H2 [periplasm] <-> H2 [cytosol] | several | - | none (spontaneous) | -
Hypoxanthine transport (periplasm) | Hypoxanthine [periplasm] <-> Hypoxanthine [cytosol] | several | - | - | -
L-isoleucine reversible transport via proton symport (periplasm) | H+ [periplasm] + L-Isoleucine [periplasm] <-> H+ [cytosol] + L-Isoleucine [cytosol] | several | - | - | -
Inosine transport in via proton symport (periplasm) | H+ [periplasm] + Inosine [periplasm] <-> H+ [cytosol] + Inosine [cytosol] | several | - | WP_036889910.1 | -
KDO(2)-lipid IV A transport via ABC system (periplasm) | ATP [cytosol] + H2O [cytosol] + KDO(2)-lipid IV(A) [cytosol] -> ADP [cytosol] + H+ [cytosol] + Phosphate [cytosol] + KDO(2)-lipid IV(A) [periplasm] | several | - | WP_023936345.1 | -
L-alanyl-L-glutamate transport in via proton symport (periplasm) | L-alanine-L-glutamate [periplasm] + H+ [periplasm] -> L-alanine-L-glutamate [cytosol] + H+ [cytosol] | several | - | WP_023935928.1 | -
L-leucine reversible transport via proton symport (periplasm) | H+ [periplasm] + L-Leucine [periplasm] <-> H+ [cytosol] + L-Leucine [cytosol] | several | - | - | -
L-lysine transport in via proton symport (periplasm) | H+ [periplasm] + L-Lysine [periplasm] -> H+ [cytosol] + L-Lysine [cytosol] | several | - | - | -
Malate transport via proton symport (2 H) (periplasm) | 2 H+ [periplasm] + L-Malate [periplasm] -> 2 H+ [cytosol] + L-Malate [cytosol] | several | - | WP_036887705.1 | -
Methanol reversible transport via diffusion (periplasm) | Methanol [periplasm] <-> Methanol [cytosol] | several | - | none (spontaneous) | -
Manganese (Mn+2) transport in via proton symport (periplasm) | H+ [periplasm] + Mn2+ [periplasm] -> H+ [cytosol] + Mn2+ [cytosol] | several | - | - | -
Nitrate transport in via proton symport (periplasm) | H+ [periplasm] + Nitrate [periplasm] -> H+ [cytosol] + Nitrate [cytosol] | several | - | - | -
Phosphatidate transport via ABC system (n-C12:0, periplasm) | ATP [cytosol] + H2O [cytosol] + 1,2-didodecanoyl-sn-glycerol 3-phosphate [cytosol] -> ADP [cytosol] + H+ [cytosol] + Phosphate [cytosol] + 1,2-didodecanoyl-sn-glycerol 3-phosphate [periplasm] | several | - | WP_023936345.1 | -
Phosphatidate transport via ABC system (n-C14:0, periplasm) | ATP [cytosol] + H2O [cytosol] + 1,2-ditetradecanoyl-sn-glycerol 3-phosphate [cytosol] -> ADP [cytosol] + H+ [cytosol] + Phosphate [cytosol] + 1,2-ditetradecanoyl-sn-glycerol 3-phosphate [periplasm] | several | - | WP_023936345.1 | -
Phosphatidate transport via ABC system (n-C14:1, periplasm) | ATP [cytosol] + H2O [cytosol] + 1,2-ditetradec-7-enoyl-sn-glycerol 3-phosphate [cytosol] -> ADP [cytosol] + H+ [cytosol] + Phosphate [cytosol] + 1,2-ditetradec-7-enoyl-sn-glycerol 3-phosphate [periplasm] | several | - | WP_023936345.1 | -
Phosphatidate transport via ABC system (n-C16:0, periplasm) | ATP [cytosol] + H2O [cytosol] + 1,2-dihexadecanoyl-sn-glycerol 3-phosphate [cytosol] -> ADP [cytosol] + H+ [cytosol] + Phosphate [cytosol] + 1,2-dihexadecanoyl-sn-glycerol 3-phosphate [periplasm] | several | - | WP_023936345.1 | -
Phosphatidate transport via ABC system (n-C16:1, periplasm) | ATP [cytosol] + H2O [cytosol] + 1,2-dihexadec-9-enoyl-sn-glycerol 3-phosphate [cytosol] -> ADP [cytosol] + H+ [cytosol] + Phosphate [cytosol] + 1,2-dihexadec-9-enoyl-sn-glycerol 3-phosphate [periplasm] | several | - | WP_023936345.1 | -
Phosphatidate transport via ABC system (n-C18:0, periplasm) | ATP [cytosol] + H2O [cytosol] + 1,2-dioctadecanoyl-sn-glycerol 3-phosphate [cytosol] -> ADP [cytosol] + H+ [cytosol] + Phosphate [cytosol] + 1,2-dioctadecanoyl-sn-glycerol 3-phosphate [periplasm] | several | - | WP_023936345.1 | -
Phosphatidylethanolamine transport via ABC system (n-C12:0, periplasm) | ATP [cytosol] + H2O [cytosol] + Phosphatidylethanolamine (didodecanoyl, n-C12:0) [cytosol] -> ADP [cytosol] + H+ [cytosol] + Phosphate [cytosol] + Phosphatidylethanolamine (didodecanoyl, n-C12:0) [periplasm] | several | - | WP_023936345.1 | -
Phosphatidylethanolamine transport via ABC system (n-C14:0, periplasm) | ATP [cytosol] + H2O [cytosol] + Phosphatidylethanolamine (ditetradecanoyl, n-C14:0) [cytosol] -> ADP [cytosol] + H+ [cytosol] + Phosphate [cytosol] + Phosphatidylethanolamine (ditetradecanoyl, n-C14:0) [periplasm] | several | - | WP_023936345.1 | -
Phosphatidylethanolamine transport via ABC system (n-C14:1, periplasm) | ATP [cytosol] + H2O [cytosol] + Phosphatidylethanolamine (ditetradec-7-enoyl, n-C14:1) [cytosol] -> ADP [cytosol] + H+ [cytosol] + Phosphate [cytosol] + Phosphatidylethanolamine (ditetradec-7-enoyl, n-C14:1) [periplasm] | several | - | WP_023936345.1 | -
Phosphatidylethanolamine transport via ABC system (n-C16:0, periplasm) | ATP [cytosol] + H2O [cytosol] + Phosphatidylethanolamine (dihexadecanoyl, n-C16:0) [cytosol] -> ADP [cytosol] + H+ [cytosol] + Phosphate [cytosol] + Phosphatidylethanolamine (dihexadecanoyl, n-C16:0) [periplasm] | several | - | WP_023936345.1 | -
Phosphatidylethanolamine transport via ABC system (n-C16:1, periplasm) | ATP [cytosol] + H2O [cytosol] + Phosphatidylethanolamine (dihexadec-9enoyl, n-C16:1) [cytosol] -> ADP [cytosol] + H+ [cytosol] + Phosphate [cytosol] + Phosphatidylethanolamine (dihexadec-9enoyl, n-C16:1) [periplasm] | several | - | WP_023936345.1 | -
Phosphatidylethanolamine transport via ABC system (n-C18:0, periplasm) | ATP [cytosol] + H2O [cytosol] + Phosphatidylethanolamine (dioctadecanoyl, n-C18:0) [cytosol] -> ADP [cytosol] + H+ [cytosol] + Phosphate [cytosol] + Phosphatidylethanolamine (dioctadecanoyl, n-C18:0) [periplasm] | several | - | WP_023936345.1 | -
Phosphatidylethanolamine transport via ABC system (n-C18:1, periplasm) | ATP [cytosol] + H2O [cytosol] + Phosphatidylethanolamine (dioctadec-11-enoyl, n-C18:1) [cytosol] -> ADP [cytosol] + H+ [cytosol] + Phosphate [cytosol] + Phosphatidylethanolamine (dioctadec-11-enoyl, n-C18:1) [periplasm] | several | - | WP_023936345.1 | -
Protoheme transport via ABC system (periplasm) | ATP [cytosol] + H2O [cytosol] + Protoheme [cytosol] -> ADP [cytosol] + H+ [cytosol] + Phosphate [cytosol] + Protoheme [periplasm] | several | 3.6.3.41 | WP_023936614.1 and WP_023936618.1 and WP_023937678.1 | -
Na+/Propionate symporter (periplasm) | Sodium [periplasm] + Propionate (n-C3:0) [periplasm] -> Sodium [cytosol] + Propionate (n-C3:0) [cytosol] | several | - | - | -
L-Prolinylglycine (Pro-Gly) transport via ABC system (periplasm) | ATP [cytosol] + H2O [cytosol] + L-Prolinylglycine [periplasm] -> ADP [cytosol] + H+ [cytosol] + Phosphate [cytosol] + L-Prolinylglycine [cytosol] | several | - | - | -
Pyruvate reversible transport via proton symport (periplasm) | H+ [periplasm] + Pyruvate [periplasm] <-> H+ [cytosol] + Pyruvate [cytosol] | several | - | - | -
Succinate transport via proton symport (2 H) (periplasm) | 2 H+ [periplasm] + Succinate [periplasm] -> 2 H+ [cytosol] + Succinate [cytosol] | several | - | WP_036887705.1 | -
D Tartrate facilitated transport periplasm | D-tartrate [periplasm] <-> D-tartrate [cytosol] | several | - | - | -
Thymidine transport in via proton symport (periplasm) | H+ [periplasm] + Thymidine [periplasm] <-> H+ [cytosol] + Thymidine [cytosol] | several | - | WP_036889910.1 | -
Toluene transport via diffusion | Toluene [periplasm] <-> Toluene [cytosol] | several | - | - | -
Uridine transport in via proton symport (periplasm) | H+ [periplasm] + Uridine [periplasm] <-> H+ [cytosol] + Uridine [cytosol] | several | - | WP_036889910.1 | -
L-valine reversible transport via proton symport (periplasm) | H+ [periplasm] + L-Valine [periplasm] <-> H+ [cytosol] + L-Valine [cytosol] | several | - | - | -
Xanthosine transport via proton symport (periplasm) | H+ [periplasm] + Xanthosine [periplasm] <-> H+ [cytosol] + Xanthosine [cytosol] | several | - | WP_036889910.1 | -

Subsystem: Transport, Inner Membrane